Phenylacetate degradation in Thiocapsa marina 5811

Class: Aromatic compound metabolism. Proteins placed by automatic annotation (unreviewed entries).

Member: phenylacetate--CoA ligase (EC 6.2.1.30). Genes: ThimaDRAFT_0590 (F9U6N8), ThimaDRAFT_0592 (F9U6P0)
  2-phenylacetate + ATP + CoA = phenylacetyl-CoA + AMP + diphosphate [RHEA:20956]
